A KEGG organism pathway
Organism: Hymenobacter psoromatis (Prokaryotes > Bacteria > Bacteroidota > Hymenobacter)
Derived from the reference map by orthology, which does not show that the pathway is active here.

Reaction sequence 1 (genes listed for only part of it)
1. D-Glyceraldehyde 3-phosphate + Pyruvate <=> 1-Deoxy-D-xylulose 5-phosphate. Pyruvate + D-Glyceraldehyde 3-phosphate <=> 1-Deoxy-D-xylulose 5-phosphate + CO2 (R05636, EC 2.2.1.7). Catalysed by 1-deoxy-D-xylulose-5-phosphate synthase: A0257_11335.
2. 1-Deoxy-D-xylulose 5-phosphate => 2-C-Methyl-D-erythritol 4-phosphate. 2-C-Methyl-D-erythritol 4-phosphate + NADP+ <=> 1-Deoxy-D-xylulose 5-phosphate + NADPH + H+ (R05688, EC 1.1.1.267). Catalysed by 1-deoxy-D-xylulose-5-phosphate reductoisomerase: A0257_03995.
3. 2-C-Methyl-D-erythritol 4-phosphate => 4-(Cytidine 5'-diphospho)-2-C-methyl-D-erythritol. 2-C-Methyl-D-erythritol 4-phosphate + CTP <=> 4-(Cytidine 5'-diphospho)-2-C-methyl-D-erythritol + Diphosphate (R05633, EC 2.7.7.60). Catalysed by 2-C-methyl-D-erythritol 4-phosphate cytidylyltransferase: A0257_12945.
4. 4-(Cytidine 5'-diphospho)-2-C-methyl-D-erythritol => 2-Phospho-4-(cytidine 5'-diphospho)-2-C-methyl-D-erythritol. 4-(Cytidine 5'-diphospho)-2-C-methyl-D-erythritol + ATP <=> 2-Phospho-4-(cytidine 5'-diphospho)-2-C-methyl-D-erythritol + ADP (R05634, EC 2.7.1.148). Catalysed by 4-diphosphocytidyl-2-C-methyl-D-erythritol kinase: A0257_18185.
5. 2-Phospho-4-(cytidine 5'-diphospho)-2-C-methyl-D-erythritol => 2-C-Methyl-D-erythritol 2,4-cyclodiphosphate. 2-Phospho-4-(cytidine 5'-diphospho)-2-C-methyl-D-erythritol <=> 2-C-Methyl-D-erythritol 2,4-cyclodiphosphate + CMP (R05637, EC 4.6.1.12). Catalysed by 2-C-methyl-D-erythritol 2,4-cyclodiphosphate synthase: A0257_13120.
6. 2-C-Methyl-D-erythritol 2,4-cyclodiphosphate => 1-Hydroxy-2-methyl-2-butenyl 4-diphosphate. 2-C-Methyl-D-erythritol 2,4-cyclodiphosphate + 2 Reduced ferredoxin <=> 1-Hydroxy-2-methyl-2-butenyl 4-diphosphate + H2O + 2 Oxidized ferredoxin (R08689, EC 1.17.7.1). Catalysed by (E)-4-hydroxy-3-methylbut-2-enyl-diphosphate synthase: A0257_00825. Alternatively: 1-Hydroxy-2-methyl-2-butenyl 4-diphosphate + H2O + Oxidized flavodoxin <=> 2-C-Methyl-D-erythritol 2,4-cyclodiphosphate + Reduced flavodoxin (R10859, EC 1.17.7.3). Catalysed by (E)-4-hydroxy-3-methylbut-2-enyl-diphosphate synthase: A0257_00825.
7. 1-Hydroxy-2-methyl-2-butenyl 4-diphosphate => Isopentenyl diphosphate. 1-Hydroxy-2-methyl-2-butenyl 4-diphosphate + 2 Reduced ferredoxin + 2 H+ <=> Isopentenyl diphosphate + 2 Oxidized ferredoxin + H2O (R05884, EC 1.17.7.4). Catalysed by 4-hydroxy-3-methylbut-2-en-1-yl diphosphate reductase: A0257_09425, A0257_19430.
8. Isopentenyl diphosphate <=> Dimethylallyl diphosphate. Reaction R01123. No gene is listed for this step.

Reaction sequence 2
1. Dimethylallyl diphosphate + Isopentenyl diphosphate => Geranyl diphosphate. Dimethylallyl diphosphate + Isopentenyl diphosphate <=> Diphosphate + Geranyl diphosphate (R01658, EC 2.5.1.1). Catalysed by geranylgeranyl diphosphate synthase, type II: A0257_14160.
2. Geranyl diphosphate + Isopentenyl diphosphate => trans,trans-Farnesyl diphosphate. Geranyl diphosphate + Isopentenyl diphosphate <=> Diphosphate + trans,trans-Farnesyl diphosphate (R02003, EC 2.5.1.10). Catalysed by geranylgeranyl diphosphate synthase, type II: A0257_14160.
3. trans,trans-Farnesyl diphosphate + Isopentenyl diphosphate => Geranylgeranyl diphosphate. trans,trans-Farnesyl diphosphate + Isopentenyl diphosphate <=> Diphosphate + Geranylgeranyl diphosphate (R02061, EC 2.5.1.29). Catalysed by geranylgeranyl diphosphate synthase, type II: A0257_14160.

Further reactions
Acetyl-CoA <=> Acetoacetyl-CoA. 2 Acetyl-CoA <=> CoA + Acetoacetyl-CoA (R00238, EC 2.3.1.9). Catalysed by acetyl-CoA C-acetyltransferase: A0257_06835.
(S)-3-Hydroxy-3-methylglutaryl-CoA => (R)-Mevalonate. (R)-Mevalonate + CoA + 2 NADP+ <=> (S)-3-Hydroxy-3-methylglutaryl-CoA + 2 NADPH + 2 H+ (R02082, EC 1.1.1.34). Catalysed by hydroxymethylglutaryl-CoA reductase (NADPH): A0257_15725.
1-Hydroxy-2-methyl-2-butenyl 4-diphosphate => Dimethylallyl diphosphate. Dimethylallyl diphosphate + 2 Oxidized ferredoxin + H2O <=> 1-Hydroxy-2-methyl-2-butenyl 4-diphosphate + 2 Reduced ferredoxin + 2 H+ (R08210, EC 1.17.7.4). Catalysed by 4-hydroxy-3-methylbut-2-en-1-yl diphosphate reductase: A0257_09425, A0257_19430.
trans,trans-Farnesyl diphosphate => di-trans,poly-cis-Undecaprenyl diphosphate. trans,trans-Farnesyl diphosphate + 8 Isopentenyl diphosphate <=> di-trans,poly-cis-Undecaprenyl diphosphate + 8 Diphosphate (R06447, EC 2.5.1.31). Catalysed by undecaprenyl diphosphate synthase: A0257_15495.
trans,trans-Farnesyl diphosphate => all-trans-Octaprenyl diphosphate. trans,trans-Farnesyl diphosphate + 5 Isopentenyl diphosphate <=> all-trans-Octaprenyl diphosphate + 5 Diphosphate (R09248, EC 2.5.1.90). Catalysed by octaprenyl-diphosphate synthase: A0257_18505.

This pathway is Terpenoid backbone biosynthesis - Hymenobacter psoromatis.
KEGG pathway hyp00900
Class: Metabolism > Metabolism of terpenoids and polyketides
